Cellular respiration > oxidative phosphorylation > NADH dehydrogenase complex > non-core modules > alpha subcomplex > component NDUFA3/B9
Chenopodium quinoa, MapMan bin assignment (MapMan store resource 546)

Identifier: 2.4.1.4.1.3
Parent bin: Cellular respiration > oxidative phosphorylation > NADH dehydrogenase complex > non-core modules > alpha subcomplex

Genes assigned to this bin (2):
- aur62004508-ra
- aur62016412-ra
